One subsystem of EMBL GEMs Ramlibacter tataouinensis 5 10, a genome-scale metabolic model of Ramlibacter tataouinensis 5 10: 8 reactions and 9 genes.
The model file names no subsystems; reactions are grouped by the subsystem or pathway that their identifiers have in BiGG, VMH, KEGG or MetaCyc, so a group may be only a fragment of its pathway.

1. 4 hydroxyphenylacetate 3 monooxygenase FADH2, EC 1.14.14.9
   FADH2 + O2 + 4-Hydroxyphenylacetate => FAD + H2O + 3-4-Dihydroxyphenylacetate  (cytosol)
   Genes: WP_061497809.1

2. 3 4 dihydroxyphenylacetate 2 3 dioxygenase, EC 1.13.11.15
   O2 + 3-4-Dihydroxyphenylacetate => H+ + 2-Hydroxy-5-carboxymethylmuconate-Semialdehyde  (cytosol)
   Genes: WP_061499276.1

3. 4 carboxy 2 hydroxymuconate 6 semialdehyde dehydrogenase, EC 1.2.1.60
   H2O + NAD+ + 2-Hydroxy-5-carboxymethylmuconate-Semialdehyde => 2 H+ + NADH + 5-Carboxymethyl-2-hydroxymuconate  (cytosol)
   Genes: WP_061503792.1

4. 5 carboxymethyl 2 hydroxymuconate delta isomerase, EC 5.3.3.10
   5-Carboxymethyl-2-hydroxymuconate => 5-Carboxy-2-oxohept-3-enedioate  (cytosol)
   Genes: WP_061499272.1

5. 5 carboxy 2 oxohept 3 enedioate decarboxylation
   H+ + 5-Carboxy-2-oxohept-3-enedioate => CO2 + 2-Hydroxyhepta-2-4-dienedioate  (cytosol)
   Genes: WP_061497943.1 or WP_061499281.1 or WP_061500913.1

6. 2hh24dd hydratase
   H2O + 2-Hydroxyhepta-2-4-dienedioate => 4-Hydroxy-2-ketopimelate  (cytosol)
   Genes: WP_061499269.1

7. 4h2kpi Lyase, EC 4.1.2.52
   4-Hydroxy-2-ketopimelate => Pyruvate + Succinic semialdehyde  (cytosol)
   Genes: WP_061499266.1

8. 4 hydroxyphenylacetate 3 monooxygenase nadh, EC 1.14.14.9
   H+ + NADH + O2 + 4-Hydroxyphenylacetate => H2O + NAD+ + 3-4-Dihydroxyphenylacetate  (cytosol)
   Genes: WP_061497809.1

Subsystem: 4 hydroxyphenylacetate catabolism